Organism: Citrus clementina
Source: MapMan bin assignment (PLAZA 5.0)

Genes assigned to this bin (1):
- LOC18047780 (protein VTE6, chloroplastic)

MapMan bin: Coenzyme metabolism > phylloquinone biosynthesis > salvage phytyl-diphosphate biosynthesis > phytyl-phosphate kinase (VTE6)
Identifier: 7.14.1.1
Parent bin: Coenzyme metabolism > phylloquinone biosynthesis > salvage phytyl-diphosphate biosynthesis
